Sucrose metabolism in Companilactobacillus suantsaicola

Class: Glycan biosynthesis. Proteins placed by automatic annotation (unreviewed entries).

Other members. Genes: EGT49_11390 (A0A4Z0JH82)
